Pathway: Bacterial chemotaxis - Methylobacterium durans
KEGG pathway mets02030
Organism: Methylobacterium durans (Prokaryotes > Bacteria > Alphaproteobacteria > Methylobacterium)
Genes are placed on KEGG's reference pathway by orthology. The organism may not use every step.
Class: Cellular Processes > Cell motility

Interactions and regulation (reference wiring, genes placed by orthology):
  Key: -> activation, -| inhibition, => induced expression, =| repressed expression, --- binding, -+- dissociation, ..> indirect effect, -/- lost interaction, ... state change.
  DK389_15785 [cheR]/DK389_30815 [cheR]/DK389_12460 [cheBR] -> DK389_15125 [mcp] group (DK389_15125 [mcp], DK389_19720 [mcp], DK389_06700 [mcp], DK389_07540 [mcp], DK389_25750 [mcp], DK389_08235 [mcp], DK389_12525 [mcp], DK389_08870 [mcp], DK389_31795 [mcp], DK389_00645 [mcp], DK389_00655 [mcp], DK389_00885 [mcp]) (methylation, inhibition)
  DK389_15125 [mcp] group -> DK389_15770 [cheW]/DK389_30810 [cheW]
  DK389_15780 [cheB] group (DK389_15780 [cheB], DK389_20085 [cheB], DK389_14070 [cheB], DK389_30835 [cheB], DK389_12460 [cheBR]) -> DK389_15125 [mcp] group (demethylation, inhibition)
  DK389_31540 [cheZ]/DK389_11555 [cheZ] -| DK389_15775 [cheY] group (DK389_15775 [cheY], DK389_11560 [cheY], DK389_07775 [cheY], DK389_16885 [cheY], DK389_04415 [cheY]) (dephosphorylation)
  DK389_15775 [cheY] group ..> the complex of fliN/DK389_29170 [fliN] + DK389_16970 [fliM] + DK389_18940 [fliG]
  the complex of fliN/DK389_29170 [fliN] + DK389_16970 [fliM] + DK389_18940 [fliG] ..> the complex of DK389_01615 [motA] + DK389_03635 [motB]
  fliN/DK389_29170 [fliN] -| DK389_15775 [cheY] group (dephosphorylation)
  Dipeptide -> DK389_11890 [dppA]

Genes:
  DK389_15125: chemotaxis protein [K03406]
  DK389_19720: histidine kinase [K03406]
  DK389_06700: methyl-accepting chemotaxis protein [K03406]
  DK389_07540: methyl-accepting chemotaxis protein [K03406]
  DK389_25750: chemotaxis protein [K03406]
  DK389_08235: chemotaxis protein [K03406]
  DK389_12525: histidine kinase [K03406]
  DK389_08870: methyl-accepting chemotaxis protein [K03406]
  DK389_31795: chemotaxis protein [K03406]
  DK389_00645: methyl-accepting chemotaxis protein [K03406]
  DK389_00655: methyl-accepting chemotaxis protein [K03406]
  DK389_00885: hypothetical protein [K03406]
  DK389_11890: ABC transporter substrate-binding protein [K12368]
  DK389_15770: chemotaxis protein CheW [K03408]
  DK389_30810: chemotaxis protein CheW [K03408]
  DK389_15775: two-component system response regulator [K03413]
  DK389_11560: two-component system response regulator [K03413]
  DK389_07775: hypothetical protein [K03413]
  DK389_16885: response regulator [K03413]
  DK389_04415: response regulator [K03413]
  DK389_31540: chemotaxis protein [K03414]
  DK389_11555: chemotaxis protein [K03414]
  DK389_15780: chemotaxis response regulator protein-glutamate methylesterase [K03412; EC 3.1.1.61, 3.5.1.44]
  DK389_20085: chemotaxis protein CheB [K03412; EC 3.1.1.61, 3.5.1.44]
  DK389_14070: chemotaxis protein CheB [K03412; EC 3.1.1.61, 3.5.1.44]
  DK389_30835: chemotaxis response regulator protein-glutamate methylesterase [K03412; EC 3.1.1.61, 3.5.1.44]
  DK389_12460: methyltransferase [K13924; EC 2.1.1.80, 3.1.1.61]
  DK389_15785: chemotaxis protein CheR [K00575; EC 2.1.1.80]
  DK389_30815: protein-glutamate methyltransferase [K00575; EC 2.1.1.80]
  DK389_18940: flagellar motor switch protein FliG [K02410]
  DK389_16970: flagellar motor switch protein FliM [K02416]
  DK389_29170: hypothetical protein [K02417]
  fliN (DK389_18930): flagellar motor switch protein FliN [K02417]
  DK389_01615: flagellar motor protein PomA [K02556]
  DK389_03635: peptidoglycan -binding protein [K02557]
